# Burkholderia pseudomallei B03

Carbohydrate-active enzymes of this genome, by CAZy family (locus or protein name [GenBank protein]).
Taxonomy ID: 1439854
Lineage: cellular organisms; Bacteria; Pseudomonadati; Pseudomonadota; Betaproteobacteria; Burkholderiales; Burkholderiaceae; Burkholderia; pseudomallei group; Burkholderia pseudomallei
Glycoside Hydrolases (GH) in 40 proteins; GlycosylTransferases (GT) in 71 proteins; Carbohydrate Esterases (CE) in 4 proteins; Auxiliary Activitys (AA) in 4 proteins; Carbohydrate-Binding Modules (CBM) in 13 proteins

GH2 (1): X995_135 [AIV91435.1]
GH3 (3): X995_5109 [AIV88420.1]; X995_2791 [AIV89822.1]; X995_1785 [AIV90256.1]
GH8 (1): X995_5029 [AIV87556.1]
GH13 (2): X995_2857 (TreY) [AIV91112.1]; X995_2852 (TreS) [AIV88989.1]
GH15 (1): X995_3142 [AIV89899.1]
GH15+CBM20 (1): X995_3520 (CgA) [AIV87091.1]
GH18+CBM5+CBM5 (1): X995_2528 [AIV89641.1]
GH20 (1): X995_222 (ChB) [AIV90758.1]
GH23 (3): X995_495 [AIV89408.1]; X995_1584 [AIV90350.1]; X995_4969 [AIV87801.1]
GH23+CBM50+CBM50 (1): X995_2910 [AIV89084.1]
GH32 (1): X995_4783 [AIV87212.1]
GH36 (1): X995_5643 (fragment) [AIV86252.1]
GH37 (1): X995_4652 [AIV87895.1]
GH39 (2): X995_5529 [AIV86490.1]; X995_2729 [AIV91653.1]
GH68 (1): X995_4782 (LsdA) [AIV88591.1]
GH73 (2): X995_479 (FlgJ) [AIV90177.1]; X995_5116 [AIV86139.1]
GH77 (1): X995_2856 (MalQ) [AIV90915.1]
GH79 (1): X995_2847 [AIV90324.1]
GH87 (1): X995_3034 [AIV91414.1]
GH92 (1): X995_3536 [AIV87381.1]
GH102 (1): X995_1131 [AIV89439.1]
GH103 (1): X995_1698 (MltB) [AIV91398.1]
GH104 (1): X995_2469 (R) [AIV90167.1]
GH176 (1): X995_4687 [AIV87291.1]
GHnc (4): X995_720 [AIV90695.1]; X995_4553 [AIV88402.1]; X995_886 (RlpA) [AIV90169.1]; X995_2187 [AIV89410.1]
GHnc+GH13 (1): X995_2851 [AIV91038.1]
GT1 (2): X995_4788 (fragment) [AIV86206.1]; X995_3940 [AIV87260.1]
GT2 (18): X995_5743 [AIV87188.1]; X995_5759 [AIV87774.1]; X995_1531 [AIV90185.1]; X995_3124 [AIV88958.1]; X995_3830 [AIV86337.1]; X995_5838 [AIV88429.1]; X995_2225 (ArnC) [AIV90631.1]; X995_1997 [AIV91381.1]; X995_3826 [AIV88163.1]; X995_1530 [AIV91416.1]; X995_4585 [AIV88155.1]; X995_1540 [AIV90440.1]; X995_5571 [AIV88575.1]; X995_4786 [AIV87250.1]; X995_5833 [AIV88035.1]; X995_5378 [AIV86523.1]; X995_5024 (BcsA) [AIV86535.1]; X995_1533 (fragment) [AIV88871.1]
GT2+GT2 (1): X995_1532 [AIV89136.1]
GT4 (17): X995_142 [AIV90680.1]; X995_1804 [AIV90287.1]; X995_5374 [AIV87942.1]; X995_5829 [AIV86537.1]; X995_3126 [AIV89437.1]; X995_5836 [AIV88373.1]; X995_139 [AIV91869.1]; X995_126 [AIV91257.1]; X995_5375 [AIV87195.1]; X995_850 [AIV89564.1]; X995_1539 [AIV91388.1]; X995_3129 [AIV90815.1]; X995_2197 [AIV91651.1]; X995_3077 [AIV89322.1]; X995_1402 [AIV91265.1]; X995_1434 [AIV89942.1]; X995_1397 (fragment) [AIV90044.1]
GT4+GT4 (1): X995_5223 [AIV86380.1]
GT9 (7): X995_3125 (fragment) [AIV90729.1]; X995_3460 (RfaF) [AIV90870.1]; X995_1543 (RfaC) [AIV89179.1]; X995_5837 [AIV86609.1]; X995_3128 [AIV91940.1]; X995_5840 [AIV86109.1]; X995_1625 (RfaC) [AIV89181.1]
GT19 (1): X995_2072 (LpxB) [AIV91727.1]
GT20 (2): X995_3208 (OtsA) [AIV91413.1]; X995_1802 (OtsA) [AIV88827.1]
GT21 (2): X995_464 [AIV88953.1]; X995_1813 [AIV90993.1]
GT28 (1): X995_1157 (MurG) [AIV88894.1]
GT30 (1): X995_1545 [AIV91789.1]
GT41 (1): X995_840 [AIV88838.1]
GT51 (6): X995_994 [AIV89710.1]; X995_1229 (MtgA) [AIV90130.1]; X995_5895 [AIV86742.1]; X995_2120 [AIV91829.1]; X995_3621 [AIV86248.1]; X995_4456 [AIV86945.1]
GT60 (1): X995_3479 [AIV87968.1]
GT83 (1): X995_2228 [AIV89533.1]
GT104 (1): X995_1788 [AIV90119.1]
GT107+GT107 (1): X995_1396 (fragment) [AIV91685.1]
GT112 (1): X995_4936 (TibC) [AIV86669.1]
GT119 (2): X995_1156 (FtsW) [AIV90613.1]; X995_577 (MrdB) [AIV90132.1]
GT121 (1): X995_3127 [AIV91363.1]
GTnc (3): X995_3828 [AIV86724.1]; X995_5377 [AIV86579.1]; X995_1433 [AIV91097.1]
CE4 (1): X995_2106 [AIV90634.1]
CE9 (1): X995_226 (NagA) [AIV90745.1]
CE11 (2): X995_1164 (LpxC) [AIV92018.1]; X995_1418 [AIV89392.1]
AA10 (2): X995_3895 [AIV88605.1]; X995_821 [AIV91206.1]
CBM13+CBM13+AA5 (2): X995_2831 (fragment) [AIV91262.1]; X995_5100 [AIV87839.1]
CBM48+GH13 (3): X995_2855 (TreZ) [AIV88657.1]; X995_2854 (GlgX) [AIV92006.1]; X995_2853 (GlgB) [AIV89802.1]
CBM50 (5): X995_5290 [AIV86175.1]; X995_2202 [AIV88663.1]; X995_4322 [AIV87389.1]; X995_2258 [AIV90639.1]; X995_2871 [AIV88957.1]